RYBP: predicted functional interactions
Reactome functional interaction network. Organism: Homo sapiens.

- RYBP has a predicted functional interaction (classifier score) with BCOR (0.96), BCORL1 (0.93), CBX2 (0.98), CBX3 (0.91), CBX4 (0.94), CBX6 (0.96), CBX8 (0.96), CDK5RAP2 (0.88), DDX5 (0.91), E2F6 (0.94), EED (0.98), ERG (0.91), EZH2 (0.89), IFI16 (0.88), KDM2B (0.99), KLF12 (0.91), KLF15 (0.89), LRRFIP1 (0.91), MXD1 (0.91), PCGF1 (0.98), SAP30 (0.90), SCML2 (0.89), SGPL1 (0.89), SMARCC2 (0.91), UHRF1 (0.89), USP7 (0.92), YAF2 (0.95).